Organism: Ganoderma sinense ZZ0214-1. Proteins placed by automatic annotation (unreviewed entries).

Member: 2-(3-amino-3-carboxypropyl)histidine synthase (EC 2.5.1.108). Genes: GSI_00753 (A0A2G8STF5)
  L-histidyl-[translation elongation factor 2] + S-adenosyl-L-methionine = 2-[(3S)-amino-3-carboxypropyl]-L-histidyl-[translation elongation factor 2] + S-methyl-5'-thioadenosine + H(+) [RHEA:36783]
Member: diphthine methyl ester synthase (EC 2.1.1.314). Genes: GSI_04418 (A0A2G8SJ41)
  2-[(3S)-amino-3-carboxypropyl]-L-histidyl-[translation elongation factor 2] + 4 S-adenosyl-L-methionine = diphthine methyl ester-[translation elongation factor 2] + 4 S-adenosyl-L-homocysteine + 3 H(+) [RHEA:42652]
Member. Genes: GSI_03344 (A0A2G8SLB2)
  [3Fe-4S](1+)-[protein] + Fe(2+)-[Dph3] = [3Fe-4S](0)-[protein] + Fe(3+)-[Dph3] [RHEA:71235]
  2 [3Fe-4S](0)-[protein] + 2 Fe(2+)-[Dph3] + NADH = 2 [4Fe-4S](1+)-[protein] + 2 [Dph3] + NAD(+) + H(+) [RHEA:71239]
Other members. Genes: GSI_03178 (A0A2G8SKY6)

Pathway: peptidyl-diphthamide biosynthesis (protein modification) in Ganoderma sinense ZZ0214-1.
